Siroheme biosynthesis in Pseudoalteromonas denitrificans DSM 6059

Class: Porphyrin-containing compound metabolism. Proteins placed by automatic annotation (unreviewed entries).

Sub-pathway: sirohydrochlorin from precorrin-2
Step 1 of 1: precorrin-2 dehydrogenase (EC 1.3.1.76). Genes: SAMN02745724_02805 (A0A1I1MS71)
  precorrin-2 + NAD(+) = sirohydrochlorin + NADH + 2 H(+) [RHEA:15613]

Not placed at a step:
Other members. Genes: SAMN02745724_02803 (A0A1I1MSZ1), SAMN02745724_04109 (A0A1I1R4R0), SAMN02745724_05077 (A0A1I1U1D0)
